GDP-alpha-D-mannose biosynthesis in Glossina austeni

Class: Nucleotide-sugar biosynthesis. Proteins placed by automatic annotation (unreviewed entries).

Sub-pathway: alpha-D-mannose 1-phosphate from D-fructose 6-phosphate
Step 1 of 2: mannose-6-phosphate isomerase (EC 5.3.1.8). Genes: GAUT044588 (A0A1A9VQR2)
  D-mannose 6-phosphate = D-fructose 6-phosphate [RHEA:12356]
Step 2 of 2: phosphomannomutase (EC 5.4.2.8). Genes: GAUT014988 (A0A1A9UTR2)
  alpha-D-mannose 1-phosphate = D-mannose 6-phosphate [RHEA:11140]

Not placed at a step:
Other members. Genes: GAUT012706 (A0A1A9UR46)
